A KEGG organism pathway
Organism: Aromatoleum bremense (Prokaryotes > Bacteria > Betaproteobacteria > Aromatoleum)
Genes are placed on KEGG's reference pathway by orthology. The organism may not use every step.

[Reaction sequence 1]
(1) L-Serine => O-Acetyl-L-serine. L-Serine + Acetyl-CoA <=> O-Acetyl-L-serine + CoA (R00586, EC 2.3.1.30). Catalysed by serine O-acetyltransferase: pbN1_39390.
(2) O-Acetyl-L-serine + Hydrogen sulfide => L-Cysteine. O-Acetyl-L-serine + Hydrogen sulfide <=> L-Cysteine + Acetate (R00897, EC 2.5.1.47). Catalysed by cysteine synthase: cysK (pbN1_07670).

[Reaction sequence 2]
(1) Sulfate <=> Adenylyl sulfate. ATP + Sulfate <=> Diphosphate + Adenylyl sulfate (R00529, EC 2.7.7.4). Catalysed by bifunctional enzyme CysN/CysC: cysN2 (pbN1_28330); sulfate adenylyltransferase subunit 1: cysN1 (pbN1_15320); sulfate adenylyltransferase subunit 2: cysD1 (pbN1_15310), cysD2 (pbN1_28310).
(2) Adenylyl sulfate => 3'-Phosphoadenylyl sulfate. ATP + Adenylyl sulfate <=> ADP + 3'-Phosphoadenylyl sulfate (R00509, EC 2.7.1.25). Catalysed by bifunctional enzyme CysN/CysC: cysN2.
(3) 3'-Phosphoadenylyl sulfate => Sulfite. Thioredoxin + 3'-Phosphoadenylyl sulfate <=> Thioredoxin disulfide + Sulfite + Adenosine 3',5'-bisphosphate (R02021, EC 1.8.4.8). Catalysed by phosphoadenosine phosphosulfate reductase: cysH (pbN1_15290).
(4) Sulfite <=> Hydrogen sulfide. Hydrogen sulfide + 3 NADP+ + 3 H2O <=> Sulfite + 3 NADPH + 3 H+ (R00858, EC 1.8.1.2). Catalysed by sulfite reductase (NADPH) hemoprotein beta-component: pbN1_15270.

[Reaction sequence 3 (genes listed for only part of it)]
(1) S,S-Dimethyl-beta-propiothetin => 3-(Methylthio)propanoate. Reaction R10333. No gene is listed for this step.
(2) 3-(Methylthio)propanoate => 3-(Methylthio)propanoyl-CoA. ATP + 3-(Methylthio)propanoate + CoA <=> AMP + Diphosphate + 3-(Methylthio)propanoyl-CoA (R10820, EC 6.2.1.44). Catalysed by 3-(methylthio)propionyl---CoA ligase: pbN1_02290, pbN1_15630, pbN1_40110, pbN1_41920.
(3) 3-(Methylthio)propanoyl-CoA => 3-(Methylthio)acryloyl-CoA. 3-(Methylthio)propanoyl-CoA + Acceptor <=> 3-(Methylthio)acryloyl-CoA + Reduced acceptor (R11130, EC 1.3.99.41). Catalysed by 3-(methylsulfanyl)propanoyl-CoA dehydrogenase: pbN1_01640, pbN1_04060, pbN1_40040, pbN1_41940.
(4) 3-(Methylthio)acryloyl-CoA => Methanethiol + Acetaldehyde. 3-(Methylthio)acryloyl-CoA + 2 H2O <=> Acetaldehyde + Methanethiol + CoA + CO2 (R10936, EC 4.2.1.155). Catalysed by (methylthio)acryloyl-CoA hydratase: pbN1_04090.

[Further reactions]
* Thiosulfate => Tetrathionate. 2 Thiosulfate + 2 Ferricytochrome c <=> Tetrathionate + 2 Ferrocytochrome c (R00029, EC 1.8.2.2). Catalysed by thiosulfate dehydrogenase: pbN1_25880.
* Sulfate <=> Adenylyl sulfate. ADP + Sulfate <=> Orthophosphate + Adenylyl sulfate (R00530, EC 2.7.7.5). Catalysed by sulfate adenylyltransferase (ADP) / ATP adenylyltransferase: pbN1_04530.
* 3'-Phosphoadenylyl sulfate => Adenylyl sulfate. 3'-Phosphoadenylyl sulfate + H2O <=> Adenylyl sulfate + Orthophosphate (R00508, EC 3.1.3.7). Catalysed by 3'(2'), 5'-bisphosphate nucleotidase: cysQ (pbN1_28300).
* O-Succinyl-L-homoserine + Hydrogen sulfide => Succinate + L-Homocysteine. O-Succinyl-L-homoserine + Hydrogen sulfide <=> L-Homocysteine + Succinate (R01288, EC 2.5.1.-). Catalysed by O-succinylhomoserine sulfhydrylase: metZ (pbN1_07070).
* Hydrogen sulfide => Polysulfide. n Hydrogen sulfide + n Quinone <=> Polysulfide + n Hydroquinone (R10152, EC 1.8.5.4). Catalysed by sulfide:quinone oxidoreductase: pbN1_17120, pbN1_17130.
* Sulfite => Sulfate. Sulfite + Quinone + H2O <=> Sulfate + Hydroquinone (R11487, EC 1.8.5.6). Catalysed by sulfite dehydrogenase (quinone) subunit SoeC: pbN1_13560.
* Thiosulfate => Sulfite. Thiosulfate + Cyanide ion <=> Sulfite + Thiocyanate (R01931, EC 2.8.1.1). Catalysed by thiosulfate/3-mercaptopyruvate sulfurtransferase: pbN1_28930.
* L-Homoserine => O-Succinyl-L-homoserine. Succinyl-CoA + L-Homoserine <=> CoA + O-Succinyl-L-homoserine (R01777, EC 2.3.1.46). Catalysed by homoserine O-acetyltransferase/O-succinyltransferase: metXS (pbN1_17580).

This pathway is Sulfur metabolism - Aromatoleum bremense.
KEGG pathway abre00920
Class: Metabolism > Energy metabolism

[Modules complete in this genome]
* Cysteine biosynthesis, serine => cysteine (M00021)
